Tetrahydrofolate biosynthesis in Dyadobacter psychrotolerans

Class: Cofactor biosynthesis. Proteins placed by automatic annotation (unreviewed entries).

Sub-pathway: 2-amino-4-hydroxy-6-hydroxymethyl-7,8-dihydropteridine diphosphate from 7,8-dihydroneopterin triphosphate
Step 3 of 4: dihydroneopterin aldolase (EC 4.1.2.25). Genes: folB (E0F88_10795, A0A4V6PFU7)
  7,8-dihydroneopterin = 6-hydroxymethyl-7,8-dihydropterin + glycolaldehyde [RHEA:10540]

Sub-pathway: 5,6,7,8-tetrahydrofolate from 7,8-dihydrofolate
Step 1 of 1: dihydrofolate reductase (EC 1.5.1.3). Genes: E0F88_23770 (A0A4R5DMM5), E0F88_03355 (A0A4V2Z4Z1)
  (6S)-5,6,7,8-tetrahydrofolate + NADP(+) = 7,8-dihydrofolate + NADPH + H(+) [RHEA:15009]

Not placed at a step:
Other members. Genes: folK (E0F88_22490, A0A4R5DF07)
